# Phosphatidylinositol signaling system - Cherax quadricarinatus (Australian red claw crayfish)
KEGG pathway cqd04070
Organism: Cherax quadricarinatus (Australian red claw crayfish) (Eukaryotes > Animals > other Arthropods > Crustaceans)
Genes are placed on KEGG's reference pathway by orthology. The organism may not use every step.
Class: Environmental Information Processing > Signal transduction

[Reactions]
1D-myo-Inositol 3-phosphate => myo-Inositol. 1D-myo-Inositol 3-phosphate + H2O <=> myo-Inositol + Orthophosphate (R01187, EC 3.1.3.25). Catalysed by myo-inositol-1(or 4)-monophosphatase: 128698257.
myo-Inositol + CDP-diacylglycerol => 1-Phosphatidyl-D-myo-inositol. CDP-diacylglycerol + myo-Inositol <=> CMP + 1-Phosphatidyl-D-myo-inositol (R01802, EC 2.7.8.11). Catalysed by CDP-diacylglycerol--inositol 3-phosphatidyltransferase: Pis (128695882).
1-Phosphatidyl-D-myo-inositol => 1,2-Diacyl-sn-glycerol + Inositol 1-phosphate. 1-Phosphatidyl-D-myo-inositol + H2O <=> Inositol 1-phosphate + 1,2-Diacyl-sn-glycerol (R03332, EC 3.1.4.11). Catalysed by phosphatidylinositol phospholipase C, gamma-1: sl (128704018); phosphatidylinositol phospholipase C, beta: 128688722, Plc21C (128699660).
Inositol 1-phosphate => myo-Inositol. Inositol 1-phosphate + H2O <=> myo-Inositol + Orthophosphate (R01185, EC 3.1.3.25). Catalysed by myo-inositol-1(or 4)-monophosphatase: 128698257.
1,2-Diacyl-sn-glycerol => Phosphatidate. ATP + 1,2-Diacyl-sn-glycerol <=> ADP + Phosphatidate (R02240, EC 2.7.1.107). Catalysed by diacylglycerol kinase (ATP): Dgkepsilon (128690766), Dgk (128692301), 128694639, 128697858, 128702196.
Phosphatidate => CDP-diacylglycerol. CTP + Phosphatidate <=> Diphosphate + CDP-diacylglycerol (R01799, EC 2.7.7.41). Catalysed by phosphatidate cytidylyltransferase: Cds (128696402).
1-Phosphatidyl-D-myo-inositol => 1-Phosphatidyl-1D-myo-inositol 4-phosphate. ATP + 1-Phosphatidyl-D-myo-inositol <=> ADP + 1-Phosphatidyl-1D-myo-inositol 4-phosphate (R03361, EC 2.7.1.67). Catalysed by phosphatidylinositol 4-kinase type 2: Pi4KIIalpha (128703420); phosphatidylinositol 4-kinase B: 128692826.
1-Phosphatidyl-1D-myo-inositol 4-phosphate => 1-Phosphatidyl-D-myo-inositol 4,5-bisphosphate. ATP + 1-Phosphatidyl-1D-myo-inositol 4-phosphate <=> ADP + 1-Phosphatidyl-D-myo-inositol 4,5-bisphosphate (R03469, EC 2.7.1.68). Catalysed by 1-phosphatidylinositol-4-phosphate 5-kinase: 128701616.
1-Phosphatidyl-D-myo-inositol 4,5-bisphosphate => D-myo-Inositol 1,4,5-trisphosphate + 1,2-Diacyl-sn-glycerol. 1-Phosphatidyl-D-myo-inositol 4,5-bisphosphate + H2O <=> D-myo-Inositol 1,4,5-trisphosphate + 1,2-Diacyl-sn-glycerol (R03435, EC 3.1.4.11). Catalysed by phosphatidylinositol phospholipase C, gamma-1: sl; phosphatidylinositol phospholipase C, beta: 128688722, Plc21C.
D-myo-Inositol 1,4,5-trisphosphate => 1D-myo-Inositol 1,4-bisphosphate. D-myo-Inositol 1,4,5-trisphosphate + H2O <=> 1D-myo-Inositol 1,4-bisphosphate + Orthophosphate (R03394, EC 3.1.3.56). Catalysed by inositol polyphosphate 5-phosphatase INPP5A: 5PtaseI (128694612).
1D-myo-Inositol 1,4-bisphosphate => myo-Inositol 4-phosphate. 1D-myo-Inositol 1,3,4-trisphosphate + H2O <=> D-myo-Inositol 3,4-bisphosphate + Orthophosphate (R03427, EC 3.1.3.57). Catalysed by inositol polyphosphate 1-phosphatase: Ipp (128694848).
myo-Inositol 4-phosphate => myo-Inositol. myo-Inositol 4-phosphate + H2O <=> myo-Inositol + Orthophosphate (R01186, EC 3.1.3.25). Catalysed by myo-inositol-1(or 4)-monophosphatase: 128698257.
D-myo-Inositol 1,4,5-trisphosphate => 1D-myo-Inositol 1,3,4,5-tetrakisphosphate. ATP + D-myo-Inositol 1,4,5-trisphosphate <=> ADP + 1D-myo-Inositol 1,3,4,5-tetrakisphosphate (R03433, EC 2.7.1.127). Catalysed by 1D-myo-inositol-triphosphate 3-kinase: 128697714.
1D-myo-Inositol 1,3,4,5-tetrakisphosphate => 1D-myo-Inositol 1,3,4-trisphosphate. 1D-myo-Inositol 1,3,4,5-tetrakisphosphate + H2O <=> 1D-myo-Inositol 1,3,4-trisphosphate + Orthophosphate (R03430, EC 3.1.3.56). Catalysed by inositol polyphosphate 5-phosphatase INPP5A: 5PtaseI.
1D-myo-Inositol 1,3,4-trisphosphate => D-myo-Inositol 3,4-bisphosphate. 1D-myo-Inositol 1,4-bisphosphate + H2O <=> myo-Inositol 4-phosphate + Orthophosphate (R03393, EC 3.1.3.57). Catalysed by inositol polyphosphate 1-phosphatase: Ipp.
1D-myo-Inositol 1,3,4-trisphosphate => 1D-myo-Inositol 1,3,4,6-tetrakisphosphate. ATP + 1D-myo-Inositol 1,3,4-trisphosphate <=> ADP + 1D-myo-Inositol 1,3,4,6-tetrakisphosphate (R03429, EC 2.7.1.159). Catalysed by inositol-1,3,4-trisphosphate 5/6-kinase / inositol-tetrakisphosphate 1-kinase: 128694259.
1D-myo-Inositol 1,3,4,6-tetrakisphosphate => 1D-myo-Inositol 1,3,4,5,6-pentakisphosphate. ATP + 1D-myo-Inositol 1,3,4,6-tetrakisphosphate <=> ADP + 1D-myo-Inositol 1,3,4,5,6-pentakisphosphate (R03478, EC 2.7.1.140). Catalysed by inositol-polyphosphate multikinase: Ipk2 (128704162).
Phytic acid => 1-Diphosinositol pentakisphosphate. ATP + Phytic acid <=> ADP + 1-Diphosinositol pentakisphosphate (R05799, EC 2.7.4.24). Catalysed by inositol-hexakisphosphate/diphosphoinositol-pentakisphosphate 1-kinase: l(1)G0196 (128703143).
1-Diphosinositol pentakisphosphate => 1D-myo-Inositol 1,5-bis(diphosphate) 2,3,4,6-tetrakisphosphate. ATP + 1-Diphosinositol pentakisphosphate <=> ADP + 1D-myo-Inositol 1,5-bis(diphosphate) 2,3,4,6-tetrakisphosphate (R10548, EC 2.7.4.21). Catalysed by inositol-hexakisphosphate 5-kinase: Ip6k (128694281).
Phytic acid => 5-PP-InsP5. ATP + Phytic acid <=> ADP + 5-PP-InsP5 (R09087, EC 2.7.4.21). Catalysed by inositol-hexakisphosphate 5-kinase: Ip6k.
5-PP-InsP5 => 1D-myo-Inositol 1,5-bis(diphosphate) 2,3,4,6-tetrakisphosphate. ATP + 5-PP-InsP5 <=> ADP + 1D-myo-Inositol 1,5-bis(diphosphate) 2,3,4,6-tetrakisphosphate (R08964, EC 2.7.4.24). Catalysed by inositol-hexakisphosphate/diphosphoinositol-pentakisphosphate 1-kinase: l(1)G0196.
1D-myo-Inositol 1,3,4,5-tetrakisphosphate => 1D-myo-Inositol 1,3,4,5,6-pentakisphosphate. ATP + 1D-myo-Inositol 1,3,4,5-tetrakisphosphate <=> ADP + 1D-myo-Inositol 1,3,4,5,6-pentakisphosphate (R10953, EC 2.7.1.151). Catalysed by inositol-polyphosphate multikinase: Ipk2.
D-myo-Inositol 1,4,5-trisphosphate => 1D-myo-Inositol 1,4,5,6-tetrakisphosphate. ATP + D-myo-Inositol 1,4,5-trisphosphate <=> ADP + 1D-myo-Inositol 1,4,5,6-tetrakisphosphate (R05800, EC 2.7.1.151). Catalysed by inositol-polyphosphate multikinase: Ipk2.
1D-myo-Inositol 1,4,5,6-tetrakisphosphate => 1D-myo-Inositol 1,3,4,5,6-pentakisphosphate. ATP + 1D-myo-Inositol 1,4,5,6-tetrakisphosphate <=> ADP + 1D-myo-Inositol 1,3,4,5,6-pentakisphosphate (R05801, EC 2.7.1.151). Catalysed by inositol-polyphosphate multikinase: Ipk2.
1-Phosphatidyl-D-myo-inositol 4,5-bisphosphate => 1-Phosphatidyl-1D-myo-inositol 4-phosphate. 1-Phosphatidyl-D-myo-inositol 4,5-bisphosphate + H2O <=> 1-Phosphatidyl-1D-myo-inositol 4-phosphate + Orthophosphate (R04404, EC 3.1.3.36). Catalysed by inositol polyphosphate 5-phosphatase INPP5B/F: Ocrl (128700331); inositol polyphosphate 5-phosphatase INPP5E: INPP5E (128695587); synaptojanin: Synj (128697094).
1-Phosphatidyl-1D-myo-inositol 4-phosphate => 1-Phosphatidyl-1D-myo-inositol 3,4-bisphosphate. ATP + 1-Phosphatidyl-1D-myo-inositol 4-phosphate <=> ADP + 1-Phosphatidyl-1D-myo-inositol 3,4-bisphosphate (R05795, EC 2.7.1.154). Catalysed by phosphatidylinositol-4-phosphate 3-kinase: Pi3K68D (128696477); phosphoinositide-3-kinase regulatory subunit alpha/beta/delta: Pi3K21B (128685383).
1-Phosphatidyl-1D-myo-inositol 3-phosphate => 1-Phosphatidyl-D-myo-inositol. 1-Phosphatidyl-1D-myo-inositol 3-phosphate + H2O <=> 1-Phosphatidyl-D-myo-inositol + Orthophosphate (R03363, EC 3.1.3.67). Catalysed by phosphatidylinositol-3,4,5-trisphosphate 3-phosphatase and dual-specificity protein phosphatase PTEN: 128701272.
1-Phosphatidyl-D-myo-inositol => 1-Phosphatidyl-1D-myo-inositol 3-phosphate. ATP + 1-Phosphatidyl-D-myo-inositol <=> ADP + 1-Phosphatidyl-1D-myo-inositol 3-phosphate (R03362, EC 2.7.1.137, 2.7.1.154). Catalysed by phosphatidylinositol 3-kinase: Pi3K59F (128684589); phosphatidylinositol-4-phosphate 3-kinase: Pi3K68D; phosphoinositide-3-kinase regulatory subunit alpha/beta/delta: Pi3K21B.
1-Phosphatidyl-1D-myo-inositol 3-phosphate => 1-Phosphatidyl-1D-myo-inositol 3,5-bisphosphate. ATP + 1-Phosphatidyl-1D-myo-inositol 3-phosphate <=> ADP + 1-Phosphatidyl-1D-myo-inositol 3,5-bisphosphate (R05802, EC 2.7.1.150). Catalysed by 1-phosphatidylinositol-3-phosphate 5-kinase: fab1 (128693956).
1-Phosphatidyl-1D-myo-inositol 3,5-bisphosphate => 1-Phosphatidyl-1D-myo-inositol 5-phosphate. 1-Phosphatidyl-1D-myo-inositol 3,5-bisphosphate + H2O <=> 1-Phosphatidyl-1D-myo-inositol 5-phosphate + Orthophosphate (R10928, EC 3.1.3.95). Catalysed by myotubularin-related protein 1/2: mtm (128699199); myotubularin-related protein 3/4: 128688147; myotubularin-related protein 6/7/8: Mtmr6 (128685082); myotubularin-related protein 14: EDTP (128692737).
1-Phosphatidyl-1D-myo-inositol 5-phosphate => 1-Phosphatidyl-D-myo-inositol 4,5-bisphosphate. ATP + 1-Phosphatidyl-1D-myo-inositol 5-phosphate <=> ADP + 1-Phosphatidyl-D-myo-inositol 4,5-bisphosphate (R05803, EC 2.7.1.149). Catalysed by 1-phosphatidylinositol-5-phosphate 4-kinase: 128684563.
1-Phosphatidyl-D-myo-inositol 4,5-bisphosphate => Phosphatidylinositol-3,4,5-trisphosphate. ATP + 1-Phosphatidyl-D-myo-inositol 4,5-bisphosphate <=> ADP + Phosphatidylinositol-3,4,5-trisphosphate (R04545, EC 2.7.1.153). Catalysed by phosphatidylinositol-4,5-bisphosphate 3-kinase catalytic subunit alpha/beta/delta: Pi3K92E (128700515); phosphoinositide-3-kinase regulatory subunit alpha/beta/delta: Pi3K21B.
Phosphatidylinositol-3,4,5-trisphosphate => 1-Phosphatidyl-D-myo-inositol 4,5-bisphosphate. Phosphatidylinositol-3,4,5-trisphosphate + H2O <=> 1-Phosphatidyl-D-myo-inositol 4,5-bisphosphate + Orthophosphate (R04513, EC 3.1.3.67). Catalysed by phosphatidylinositol-3,4,5-trisphosphate 3-phosphatase and dual-specificity protein phosphatase PTEN: 128701272.
1-Phosphatidyl-D-myo-inositol 4,5-bisphosphate => 1-Phosphatidyl-1D-myo-inositol 5-phosphate. 1-Phosphatidyl-D-myo-inositol 4,5-bisphosphate + H2O <=> 1-Phosphatidyl-1D-myo-inositol 5-phosphate + Orthophosphate (R08981, EC 3.1.3.78). Catalysed by phosphatidylinositol-4,5-bisphosphate 4-phosphatase: 128702865.
Phosphatidylinositol-3,4,5-trisphosphate => 1-Phosphatidyl-1D-myo-inositol 3,4-bisphosphate. Phosphatidylinositol-3,4,5-trisphosphate + H2O <=> 1-Phosphatidyl-1D-myo-inositol 3,4-bisphosphate + Orthophosphate (R09827, EC 3.1.3.36). Catalysed by inositol polyphosphate 5-phosphatase INPP5B/F: Ocrl; inositol polyphosphate 5-phosphatase INPP5E: INPP5E; synaptojanin: Synj.
1-Phosphatidyl-1D-myo-inositol 4-phosphate => 1,2-Diacyl-sn-glycerol + 1D-myo-Inositol 1,4-bisphosphate. 1-Phosphatidyl-1D-myo-inositol 4-phosphate + H2O <=> 1D-myo-Inositol 1,4-bisphosphate + 1,2-Diacyl-sn-glycerol (R10952, EC 3.1.4.11). Catalysed by phosphatidylinositol phospholipase C, gamma-1: sl; phosphatidylinositol phospholipase C, beta: 128688722, Plc21C.
1-Phosphatidyl-1D-myo-inositol 4-phosphate => 1-Phosphatidyl-D-myo-inositol. 1-Phosphatidyl-1D-myo-inositol 4-phosphate + H2O <=> 1-Phosphatidyl-D-myo-inositol + Orthophosphate (R11680, EC 3.1.3.-). Catalysed by phosphatidylinositol 4-phosphatase: Sac1 (128695901); phosphatidylinositol 4-phosphatase: sp3 (128697737).
1-Phosphatidyl-D-myo-inositol => 1-Phosphatidyl-1D-myo-inositol 5-phosphate. ATP + 1-Phosphatidyl-D-myo-inositol <=> ADP + 1-Phosphatidyl-1D-myo-inositol 5-phosphate (R10951, EC 2.7.1.150). Catalysed by 1-phosphatidylinositol-3-phosphate 5-kinase: fab1.

[Other genes on the map]
128700692: inositol monophosphatase 3 isoform X1 [K15759; EC 3.1.3.7]
Itpr (128687473): inositol 1,4,5-trisphosphate receptor isoform X1 [K04958]
Pkc53E (128701108): protein kinase C, brain isozyme isoform X1 [K02677; EC 2.7.11.13]
128696062: calmodulin-like [K02183]
128701756: calmodulin [K02183]
128703386: uncharacterized protein isoform X2 [K02183]
